AGORA2 Proteus vulgaris CSUR P1867: Glycerophospholipid metabolism (part 2 of 2)
Organism: Proteus vulgaris CSUR P1867
184 reactions and 34 genes.
Reactions are grouped by the subsystem they have in other AGORA2 strains.

reaction | equation | compartment | EC | gene rule | PMID
anteisoheptadecanoyl-CDPdiacylglycerolsn-glycerol-3-phosphate 3-phosphatidyltransferase | CDP-1,2-dianteisoheptadecanoylglycerol (14-methyl-hexadecanoyl, anteiso-C17) + Glycerol 3-phosphate => CMP + H+ + Phosphatidylglycerophosphate (14-methyl-hexadecanoyl, anteiso-C17) | cytoplasm | 2.7.8.5 | Proteus_vulgaris_CSUR_P1867__.RAST.CDS.3400 or Proteus_vulgaris_CSUR_P1867__.RAST.CDS.651 or Proteus_vulgaris_CSUR_P1867__.RAST.CDS.2238 | -
anteisoheptadecanoyl-Phosphatidylglycerophosphate phosphohydrolase | H2O + Phosphatidylglycerophosphate (14-methyl-hexadecanoyl, anteiso-C17) => Phosphatidylglycerol (14-methyl-hexadecanoyl, anteiso-C17) + phosphate | cytoplasm | 3.1.3.27 | Proteus_vulgaris_CSUR_P1867__.RAST.CDS.1917 | -
anteisoheptadecanoyl-CDPdiacylglycerol-serine O-phosphatidyltransferase | CDP-1,2-dianteisoheptadecanoylglycerol (14-methyl-hexadecanoyl, anteiso-C17) + L-serine => CMP + H+ + Phosphatidylserine (14-methyl-hexadecanoyl, anteiso-C17) | cytoplasm | 2.7.8.8 | Proteus_vulgaris_CSUR_P1867__.RAST.CDS.664 | -
anteisoheptadecanoyl-phosphatidylserine decarboxylase | H+ + Phosphatidylserine (14-methyl-hexadecanoyl, anteiso-C17) => CO2 + Phosphatidylethanolamine (14-methyl-hexadecanoyl, anteiso-C17) | cytoplasm | 4.1.1.65 | Proteus_vulgaris_CSUR_P1867__.RAST.CDS.2879 | -
isotetradecanoyl-glycerol-3-phosphate O-acyltransferase | Glycerol 3-phosphate + H+ + fa1coa,Iso-C14:0 CoA Isotetradecanoyl-CoA => 1-isotetradecanoyl-sn-glycerol 3-phosphate (12-methyl-tridecanoyl, iso-C14) + CoA | cytoplasm | 2.3.1.15 | Proteus_vulgaris_CSUR_P1867__.RAST.CDS.3504 or (Proteus_vulgaris_CSUR_P1867__.RAST.CDS.307 and Proteus_vulgaris_CSUR_P1867__.RAST.CDS.2493) | -
isotetradecanoyl-1-acylglycerol-3-phosphate O-acyltransferase | 1-isotetradecanoyl-sn-glycerol 3-phosphate (12-methyl-tridecanoyl, iso-C14) + fa1coa,Iso-C14:0 CoA Isotetradecanoyl-CoA => CoA + H+ + 1,2-diisotetradecanoyl-sn-glycerol 3-phosphate (12-methyl-tridecanoyl, iso-C14) | cytoplasm | 2.3.1.51 | Proteus_vulgaris_CSUR_P1867__.RAST.CDS.3401 or Proteus_vulgaris_CSUR_P1867__.RAST.CDS.2472 | -
isotetradecanoyl-phosphatidate cytidylyltransferase | CTP + H+ + 1,2-diisotetradecanoyl-sn-glycerol 3-phosphate (12-methyl-tridecanoyl, iso-C14) => CDP-1,2-diisotetradecanoylglycerol (12-methyl-tridecanoyl, iso-C14) + Diphosphate | cytoplasm | 2.7.7.41 | Proteus_vulgaris_CSUR_P1867__.RAST.CDS.2412 or Proteus_vulgaris_CSUR_P1867__.RAST.CDS.3402 | -
isotetradecanoyl-CDPdiacylglycerolsn-glycerol-3-phosphate 3-phosphatidyltransferase | CDP-1,2-diisotetradecanoylglycerol (12-methyl-tridecanoyl, iso-C14) + Glycerol 3-phosphate => CMP + H+ + Phosphatidylglycerophosphate (12-methyltridecanoyl, iso-C14) | cytoplasm | 2.7.8.5 | Proteus_vulgaris_CSUR_P1867__.RAST.CDS.651 or Proteus_vulgaris_CSUR_P1867__.RAST.CDS.2238 or Proteus_vulgaris_CSUR_P1867__.RAST.CDS.3400 | -
isotetradecanoyl-Phosphatidylglycerophosphate phosphohydrolase | H2O + Phosphatidylglycerophosphate (12-methyltridecanoyl, iso-C14) => Phosphatidylglycerol (12-methyltridecanoyl, iso-C14) + phosphate | cytoplasm | 3.1.3.27 | Proteus_vulgaris_CSUR_P1867__.RAST.CDS.1917 | -
isotetradecanoyl-CDPdiacylglycerol-serine O-phosphatidyltransferase | CDP-1,2-diisotetradecanoylglycerol (12-methyl-tridecanoyl, iso-C14) + L-serine => CMP + H+ + Phosphatidylserine (12-methyl-tridecanoyl, iso-C14) | cytoplasm | 2.7.8.8 | Proteus_vulgaris_CSUR_P1867__.RAST.CDS.664 | -
isotetradecanoyl-phosphatidylserine decarboxylase | H+ + Phosphatidylserine (12-methyl-tridecanoyl, iso-C14) => CO2 + Phosphatidylethanolamine (12-methyl-tridecanoyl, iso-C14) | cytoplasm | 4.1.1.65 | Proteus_vulgaris_CSUR_P1867__.RAST.CDS.2879 | -
isopentadecanoyl-glycerol-3-phosphate O-acyltransferase | Glycerol 3-phosphate + H+ + fa3coa,Iso-C15:0 CoA Isopentadecanoyl-CoA => 1-isopentadecanoyl-sn-glycerol 3-phosphate (13-methyl-tetradecanoyl, iso-C15) + CoA | cytoplasm | 2.3.1.15 | Proteus_vulgaris_CSUR_P1867__.RAST.CDS.3504 or (Proteus_vulgaris_CSUR_P1867__.RAST.CDS.2493 and Proteus_vulgaris_CSUR_P1867__.RAST.CDS.307) | -
isopentadecanoyl-1-acylglycerol-3-phosphate O-acyltransferase | 1-isopentadecanoyl-sn-glycerol 3-phosphate (13-methyl-tetradecanoyl, iso-C15) + fa3coa,Iso-C15:0 CoA Isopentadecanoyl-CoA => CoA + H+ + 1,2-diisopentadecanoyl-sn-glycerol 3-phosphate (13-methyl-tetradecanoyl, iso-C15) | cytoplasm | 2.3.1.51 | Proteus_vulgaris_CSUR_P1867__.RAST.CDS.2472 or Proteus_vulgaris_CSUR_P1867__.RAST.CDS.3401 | -
isopentadecanoyl-phosphatidate cytidylyltransferase | CTP + H+ + 1,2-diisopentadecanoyl-sn-glycerol 3-phosphate (13-methyl-tetradecanoyl, iso-C15) => CDP-1,2-diisopentadecanoylglycerol (13-methyl-tetradecanoyl, iso-C15) + Diphosphate | cytoplasm | 2.7.7.41 | Proteus_vulgaris_CSUR_P1867__.RAST.CDS.2412 or Proteus_vulgaris_CSUR_P1867__.RAST.CDS.3402 | -
isopentadecanoyl-CDPdiacylglycerolsn-glycerol-3-phosphate 3-phosphatidyltransferase | CDP-1,2-diisopentadecanoylglycerol (13-methyl-tetradecanoyl, iso-C15) + Glycerol 3-phosphate => CMP + H+ + Phosphatidylglycerophosphate (13-methyltetradecanoyl, iso-C15) | cytoplasm | 2.7.8.5 | Proteus_vulgaris_CSUR_P1867__.RAST.CDS.651 or Proteus_vulgaris_CSUR_P1867__.RAST.CDS.2238 or Proteus_vulgaris_CSUR_P1867__.RAST.CDS.3400 | -
isopentadecanoyl-Phosphatidylglycerophosphate phosphohydrolase | H2O + Phosphatidylglycerophosphate (13-methyltetradecanoyl, iso-C15) => Phosphatidylglycerol (13-methyltetradecanoyl, iso-C15) + phosphate | cytoplasm | 3.1.3.27 | Proteus_vulgaris_CSUR_P1867__.RAST.CDS.1917 | -
isopentadecanoyl-CDPdiacylglycerol-serine O-phosphatidyltransferase | CDP-1,2-diisopentadecanoylglycerol (13-methyl-tetradecanoyl, iso-C15) + L-serine => CMP + H+ + Phosphatidylserine (13-methyl-tetradecanoyl, iso-C15) | cytoplasm | 2.7.8.8 | Proteus_vulgaris_CSUR_P1867__.RAST.CDS.664 | -
isopentadecanoyl-phosphatidylserine decarboxylase | H+ + Phosphatidylserine (13-methyl-tetradecanoyl, iso-C15) => CO2 + Phosphatidylethanolamine (13-methyl-tetradecanoyl, iso-C15) | cytoplasm | 4.1.1.65 | Proteus_vulgaris_CSUR_P1867__.RAST.CDS.2879 | -
isohexadecanoyl-glycerol-3-phosphate O-acyltransferase | Glycerol 3-phosphate + H+ + fa6coa,Iso-C16:0 CoA Isohexadecanoyl-CoA => 1-isohexadecanoyl-sn-glycerol 3-phosphate (14-methyl-pentadecanoyl, iso-C16) + CoA | cytoplasm | 2.3.1.15 | Proteus_vulgaris_CSUR_P1867__.RAST.CDS.3504 or (Proteus_vulgaris_CSUR_P1867__.RAST.CDS.307 and Proteus_vulgaris_CSUR_P1867__.RAST.CDS.2493) | -
isohexadecanoyl-1-acylglycerol-3-phosphate O-acyltransferase | 1-isohexadecanoyl-sn-glycerol 3-phosphate (14-methyl-pentadecanoyl, iso-C16) + fa6coa,Iso-C16:0 CoA Isohexadecanoyl-CoA => CoA + H+ + 1,2-diisohexadecanoyl-sn-glycerol 3-phosphate (14-methyl-pentadecanoyl, iso-C16) | cytoplasm | 2.3.1.51 | Proteus_vulgaris_CSUR_P1867__.RAST.CDS.2472 or Proteus_vulgaris_CSUR_P1867__.RAST.CDS.3401 | -
isohexadecanoyl-phosphatidate cytidylyltransferase | CTP + H+ + 1,2-diisohexadecanoyl-sn-glycerol 3-phosphate (14-methyl-pentadecanoyl, iso-C16) => CDP-1,2-diisohexadecanoylglycerol (14-methyl-pentadecanoyl, iso-C16) + Diphosphate | cytoplasm | 2.7.7.41 | Proteus_vulgaris_CSUR_P1867__.RAST.CDS.2412 or Proteus_vulgaris_CSUR_P1867__.RAST.CDS.3402 | -
isohexadecanoyl-CDPdiacylglycerolsn-glycerol-3-phosphate 3-phosphatidyltransferase | CDP-1,2-diisohexadecanoylglycerol (14-methyl-pentadecanoyl, iso-C16) + Glycerol 3-phosphate => CMP + H+ + Phosphatidylglycerophosphate (14-methylpentadecanoyl, iso-C16) | cytoplasm | 2.7.8.5 | Proteus_vulgaris_CSUR_P1867__.RAST.CDS.651 or Proteus_vulgaris_CSUR_P1867__.RAST.CDS.2238 or Proteus_vulgaris_CSUR_P1867__.RAST.CDS.3400 | -
isohexadecanoyl-Phosphatidylglycerophosphate phosphohydrolase | H2O + Phosphatidylglycerophosphate (14-methylpentadecanoyl, iso-C16) => Phosphatidylglycerol (14-methylpentadecanoyl, iso-C16) + phosphate | cytoplasm | 3.1.3.27 | Proteus_vulgaris_CSUR_P1867__.RAST.CDS.1917 | -
isohexadecanoyl-CDPdiacylglycerol-serine O-phosphatidyltransferase | CDP-1,2-diisohexadecanoylglycerol (14-methyl-pentadecanoyl, iso-C16) + L-serine => CMP + H+ + Phosphatidylserine (14-methyl-pentadecanoyl, iso-C16) | cytoplasm | 2.7.8.8 | Proteus_vulgaris_CSUR_P1867__.RAST.CDS.664 | -
isohexadecanoyl-phosphatidylserine decarboxylase | H+ + Phosphatidylserine (14-methyl-pentadecanoyl, iso-C16) => CO2 + Phosphatidylethanolamine (14-methyl-pentadecanoyl, iso-C16) | cytoplasm | 4.1.1.65 | Proteus_vulgaris_CSUR_P1867__.RAST.CDS.2879 | -
isoheptadecanoyl-glycerol-3-phosphate O-acyltransferase | Glycerol 3-phosphate + fa11coa, Iso-C17:0 CoA Isoheptadecanoyl-CoA => 1-isoheptadecanoyl-sn-glycerol 3-phosphate (15-methyl-hexadecanoyl, iso-C17) + CoA | cytoplasm | 2.3.1.15 | Proteus_vulgaris_CSUR_P1867__.RAST.CDS.3504 or (Proteus_vulgaris_CSUR_P1867__.RAST.CDS.2493 and Proteus_vulgaris_CSUR_P1867__.RAST.CDS.307) | -
isoheptadecanoyl-1-acylglycerol-3-phosphate O-acyltransferase | 1-isoheptadecanoyl-sn-glycerol 3-phosphate (15-methyl-hexadecanoyl, iso-C17) + fa11coa, Iso-C17:0 CoA Isoheptadecanoyl-CoA => CoA + 1,2-diisoheptadecanoyl-sn-glycerol 3-phosphate (15-methyl-hexadecanoyl, iso-C17) | cytoplasm | 2.3.1.51 | Proteus_vulgaris_CSUR_P1867__.RAST.CDS.2472 or Proteus_vulgaris_CSUR_P1867__.RAST.CDS.3401 | -
isoheptadecanoyl-phosphatidate cytidylyltransferase | CTP + H+ + 1,2-diisoheptadecanoyl-sn-glycerol 3-phosphate (15-methyl-hexadecanoyl, iso-C17) => CDP-1,2-diisoheptadecanoylglycerol (15-methyl-hexadecanoyl, iso-C17) + Diphosphate | cytoplasm | 2.7.7.41 | Proteus_vulgaris_CSUR_P1867__.RAST.CDS.3402 or Proteus_vulgaris_CSUR_P1867__.RAST.CDS.2412 | -
isoheptadecanoyl-CDPdiacylglycerolsn-glycerol-3-phosphate 3-phosphatidyltransferase | CDP-1,2-diisoheptadecanoylglycerol (15-methyl-hexadecanoyl, iso-C17) + Glycerol 3-phosphate => CMP + H+ + Phosphatidylglycerophosphate (15-methyl-hexadecanoyl, iso-C17) | cytoplasm | 2.7.8.5 | Proteus_vulgaris_CSUR_P1867__.RAST.CDS.651 or Proteus_vulgaris_CSUR_P1867__.RAST.CDS.2238 or Proteus_vulgaris_CSUR_P1867__.RAST.CDS.3400 | -
isoheptadecanoyl-Phosphatidylglycerophosphate phosphohydrolase | H2O + Phosphatidylglycerophosphate (15-methyl-hexadecanoyl, iso-C17) => Phosphatidylglycerol (15-methyl-hexadecanoyl, iso-C17) + phosphate | cytoplasm | 3.1.3.27 | Proteus_vulgaris_CSUR_P1867__.RAST.CDS.1917 | -
isoheptadecanoyl-CDPdiacylglycerol-serine O-phosphatidyltransferase | CDP-1,2-diisoheptadecanoylglycerol (15-methyl-hexadecanoyl, iso-C17) + L-serine => CMP + H+ + Phosphatidylserine (15-methyl-hexadecanoyl, iso-C17) | cytoplasm | 2.7.8.8 | Proteus_vulgaris_CSUR_P1867__.RAST.CDS.664 | -
isoheptadecanoyl-phosphatidylserine decarboxylase | H+ + Phosphatidylserine (15-methyl-hexadecanoyl, iso-C17) => CO2 + Phosphatidylethanolamine (15-methyl-hexadecanoyl, iso-C17) | cytoplasm | 4.1.1.65 | Proteus_vulgaris_CSUR_P1867__.RAST.CDS.2879 | -
glycerol-3-phosphate dehydrogenase (NADP) | Glycerol 3-phosphate + NADP+ => Dihydroxyacetone phosphate + H+ + NADPH | cytoplasm | 1.1.1.94 | Proteus_vulgaris_CSUR_P1867__.RAST.CDS.2990 | -
glycerol-3-phosphate dehydrogenase (ubiquinone-8) | Glycerol 3-phosphate + Ubiquinone-8 => Dihydroxyacetone phosphate + Ubiquinol-8 | cytoplasm | 1.1.99.5 | Proteus_vulgaris_CSUR_P1867__.RAST.CDS.3200 or (Proteus_vulgaris_CSUR_P1867__.RAST.CDS.1848 and Proteus_vulgaris_CSUR_P1867__.RAST.CDS.1847) | -
glycerol-3-phosphate dehydrogenase (menaquinone-8) | Glycerol 3-phosphate + Menaquinone 8 => Dihydroxyacetone phosphate + Menaquinol 8 | cytoplasm | 1.1.99.5 | Proteus_vulgaris_CSUR_P1867__.RAST.CDS.3200 or (Proteus_vulgaris_CSUR_P1867__.RAST.CDS.1847 and Proteus_vulgaris_CSUR_P1867__.RAST.CDS.1848) | -
glycerol-3-phosphate dehydrogenase (demethylmenaquinone-8) | 2-Demethylmenaquinone 8 + Glycerol 3-phosphate => 2-Demethylmenaquinol 8 + Dihydroxyacetone phosphate | cytoplasm | 1.1.99.5 | Proteus_vulgaris_CSUR_P1867__.RAST.CDS.3200 or (Proteus_vulgaris_CSUR_P1867__.RAST.CDS.1848 and Proteus_vulgaris_CSUR_P1867__.RAST.CDS.1847) | -
glycerol 3 phosphate dehydrogenase FAD irreversible | FAD + Glycerol 3-phosphate => Dihydroxyacetone phosphate + FADH2 | cytoplasm | - | Proteus_vulgaris_CSUR_P1867__.RAST.CDS.1847 or Proteus_vulgaris_CSUR_P1867__.RAST.CDS.3200 or Proteus_vulgaris_CSUR_P1867__.RAST.CDS.1848 | -
Phosphatidylserine syntase (n-C14:0) | CDP-1,2-ditetradecanoylglycerol + L-serine => CMP + H+ + phosphatidylserine (ditetradecanoyl, n-C14:0) | cytoplasm | 2.7.8.8 | Proteus_vulgaris_CSUR_P1867__.RAST.CDS.664 | -
Phosphatidylserine decarboxylase (n-C14:0) | H+ + phosphatidylserine (ditetradecanoyl, n-C14:0) => CO2 + phosphatidylethanolamine (ditetradecanoyl, n-C14:0) | cytoplasm | 4.1.1.65 | Proteus_vulgaris_CSUR_P1867__.RAST.CDS.2879 | -
diacylglycerol kinase (n-C12:0) | 1,2-Diacyl-sn-glycerol (didodecanoyl, n-C12:0) + ATP => ADP + H+ + 1,2-didodecanoyl-sn-glycerol 3-phosphate | cytoplasm | 2.7.1.107 | Proteus_vulgaris_CSUR_P1867__.RAST.CDS.3503 | -
diacylglycerol kinase (n-C14:0) | 1,2-Diacyl-sn-glycerol (ditetradecanoyl, n-C14:0) + ATP => ADP + H+ + 1,2-ditetradecanoyl-sn-glycerol 3-phosphate | cytoplasm | 2.7.1.107 | Proteus_vulgaris_CSUR_P1867__.RAST.CDS.3503 | -
diacylglycerol kinase (n-C14:1) | 1,2-Diacyl-sn-glycerol (ditetradec-7-enoyl, n-C14:1) + ATP => ADP + H+ + 1,2-ditetradec-7-enoyl-sn-glycerol 3-phosphate | cytoplasm | 2.7.1.107 | Proteus_vulgaris_CSUR_P1867__.RAST.CDS.3503 | -
diacylglycerol kinase (n-C16:0) | 1,2-Diacyl-sn-glycerol (dihexadecanoyl, n-C16:0) + ATP => ADP + H+ + 1,2-dihexadecanoyl-sn-glycerol 3-phosphate | cytoplasm | 2.7.1.107 | Proteus_vulgaris_CSUR_P1867__.RAST.CDS.3503 | -
diacylglycerol kinase (n-C16:1) | 1,2-Diacyl-sn-glycerol (dihexadec-9-enoyl, n-C16:1) + ATP => ADP + H+ + 1,2-dihexadec-9-enoyl-sn-glycerol 3-phosphate | cytoplasm | 2.7.1.107 | Proteus_vulgaris_CSUR_P1867__.RAST.CDS.3503 | -
diacylglycerol kinase (n-C18:0) | 1,2-Diacyl-sn-glycerol (dioctadecanoyl, n-C18:0) + ATP => ADP + H+ + 1,2-dioctadecanoyl-sn-glycerol 3-phosphate | cytoplasm | 2.7.1.107 | Proteus_vulgaris_CSUR_P1867__.RAST.CDS.3503 | -
diacylglycerol kinase (n-C18:1) | 1,2-Diacyl-sn-glycerol (dioctadec-11-enoyl, n-C18:1) + ATP => ADP + H+ + 1,2-dioctadec-11-enoyl-sn-glycerol 3-phosphate | cytoplasm | 2.7.1.107 | Proteus_vulgaris_CSUR_P1867__.RAST.CDS.3503 | -
Glycerophosphodiester Phosphodiesterase (Glycerophosphocholine) | sn-Glycero-3-phosphocholine + H2O => Choline + Glycerol 3-phosphate + H+ | cytoplasm | 3.1.4.2, 3.1.4.46 | Proteus_vulgaris_CSUR_P1867__.RAST.CDS.1821 or Proteus_vulgaris_CSUR_P1867__.RAST.CDS.1413 or Proteus_vulgaris_CSUR_P1867__.RAST.CDS.1850 | -
anteisoheptadecanoyl-Diacylglycerol kinase | 1,2-Dianteisoheptadecanoyl-sn-glycerol + ATP => ADP + H+ + 1,2-dianteisoheptadecanoyl-sn-glycerol 3-phosphate (14-methyl-hexadecanoyl, anteiso-C17) | cytoplasm | 2.7.1.107 | Proteus_vulgaris_CSUR_P1867__.RAST.CDS.3503 | -
anteisopentadecanoyl-Diacylglycerol kinase | 1,2-Dianteisopentadecanoyl-sn-glycerol + ATP => ADP + H+ + 1,2-dianteisopentadecanoyl-sn-glycerol 3-phosphate (12-methyl-tetradecanoyl, anteiso-C15) | cytoplasm | 2.7.1.107 | Proteus_vulgaris_CSUR_P1867__.RAST.CDS.3503 | -
isoheptadecanoyl-Diacylglycerol kinase | 1,2-Diisoheptadecanoyl-sn-glycerol + ATP => ADP + H+ + 1,2-diisoheptadecanoyl-sn-glycerol 3-phosphate (15-methyl-hexadecanoyl, iso-C17) | cytoplasm | 2.7.1.107 | Proteus_vulgaris_CSUR_P1867__.RAST.CDS.3503 | -
isohexadecanoyl-Diacylglycerol kinase | 1,2-Diisohexadecanoyl-sn-glycerol + ATP => ADP + H+ + 1,2-diisohexadecanoyl-sn-glycerol 3-phosphate (14-methyl-pentadecanoyl, iso-C16) | cytoplasm | 2.7.1.107 | Proteus_vulgaris_CSUR_P1867__.RAST.CDS.3503 | -
isopentadecanoyl-Diacylglycerol kinase | 1,2-Diisopentadecanoyl-sn-glycerol + ATP => ADP + H+ + 1,2-diisopentadecanoyl-sn-glycerol 3-phosphate (13-methyl-tetradecanoyl, iso-C15) | cytoplasm | 2.7.1.107 | Proteus_vulgaris_CSUR_P1867__.RAST.CDS.3503 | -
isotetradecanoyl-Diacylglycerol kinase | 1,2-Diisotetradecanoyl-sn-glycerol + ATP => ADP + H+ + 1,2-diisotetradecanoyl-sn-glycerol 3-phosphate (12-methyl-tridecanoyl, iso-C14) | cytoplasm | 2.7.1.107 | Proteus_vulgaris_CSUR_P1867__.RAST.CDS.3503 | -
Lysophospholipase L1 (2-acylglycerophosphoethanolamine, n-C12:0) | 1-Acyl-sn-glycero-3-phosphoethanolamine (n-C12:0) + H2O => laurate + sn-Glycero-3-phosphoethanolamine + H+ | cytoplasm | 3.1.1.5 | Proteus_vulgaris_CSUR_P1867__.RAST.CDS.2882 | -
Glycerophosphodiester phosphodiesterase (Glycerophosphoethanolamine) | sn-Glycero-3-phosphoethanolamine + H2O => Ethanolamine + Glycerol 3-phosphate + H+ | cytoplasm | 3.1.4.46 | Proteus_vulgaris_CSUR_P1867__.RAST.CDS.1821 or Proteus_vulgaris_CSUR_P1867__.RAST.CDS.1413 or Proteus_vulgaris_CSUR_P1867__.RAST.CDS.1850 | -
Lysophospholipase L1 (2-acylglycerophosphoethanolamine, n-C14:0) | 1-Acyl-sn-glycero-3-phosphoethanolamine (n-C14:0) + H2O => sn-Glycero-3-phosphoethanolamine + H+ + tetradecanoate (n-C14:0) | cytoplasm | 3.1.1.5 | Proteus_vulgaris_CSUR_P1867__.RAST.CDS.2882 | -
Lysophospholipase L1 (2-acylglycerophosphoethanolamine, n-C14:1) | 1-Acyl-sn-glycero-3-phosphoethanolamine (n-C14:1) + H2O => sn-Glycero-3-phosphoethanolamine + H+ + tetradecenoate (n-C14:1) | cytoplasm | 3.1.1.5 | Proteus_vulgaris_CSUR_P1867__.RAST.CDS.2882 | -
Lysophospholipase L1 (2-acylglycerophosphoethanolamine, n-C16:0) | 1-Acyl-sn-glycero-3-phosphoethanolamine (n-C16:0) + H2O => sn-Glycero-3-phosphoethanolamine + H+ + Hexadecanoate (n-C16:0) | cytoplasm | 3.1.1.5 | Proteus_vulgaris_CSUR_P1867__.RAST.CDS.2882 | -
Lysophospholipase L1 (2-acylglycerophosphoethanolamine, n-C16:1) | 1-Acyl-sn-glycero-3-phosphoethanolamine (n-C16:1) + H2O => sn-Glycero-3-phosphoethanolamine + H+ + Hexadecenoate (n-C16:1) | cytoplasm | 3.1.1.5 | Proteus_vulgaris_CSUR_P1867__.RAST.CDS.2882 | -
Lysophospholipase L1 (2-acylglycerophosphoethanolamine, n-C18:0) | 1-Acyl-sn-glycero-3-phosphoethanolamine (n-C18:0) + H2O => sn-Glycero-3-phosphoethanolamine + H+ + octadecanoate (n-C18:0) | cytoplasm | 3.1.1.5 | Proteus_vulgaris_CSUR_P1867__.RAST.CDS.2882 | -
Lysophospholipase L1 (2-acylglycerophosphoethanolamine, n-C18:1) | 1-Acyl-sn-glycero-3-phosphoethanolamine (n-C18:1) + H2O => sn-Glycero-3-phosphoethanolamine + H+ + octadecenoate (n-C18:1) | cytoplasm | 3.1.1.5 | Proteus_vulgaris_CSUR_P1867__.RAST.CDS.2882 | -
Lysophospholipase L1 (2-acylglycerophosphoglycerol, n-C12:0) | 1-Acyl-sn-glycero-3-phosphoglycerol (n-C12:0) + H2O => laurate + Glycerophosphoglycerol + H+ | cytoplasm | 3.1.1.5 | Proteus_vulgaris_CSUR_P1867__.RAST.CDS.2882 | -
Glycerophosphodiester phosphodiesterase (Glycerophosphoglycerol) | Glycerophosphoglycerol + H2O => Glycerol 3-phosphate + Glycerol + H+ | cytoplasm | 3.1.4.46 | Proteus_vulgaris_CSUR_P1867__.RAST.CDS.1413 or Proteus_vulgaris_CSUR_P1867__.RAST.CDS.1821 or Proteus_vulgaris_CSUR_P1867__.RAST.CDS.1850 | -
Lysophospholipase L1 (2-acylglycerophosphoglycerol, n-C14:0) | 1-Acyl-sn-glycero-3-phosphoglycerol (n-C14:0) + H2O => Glycerophosphoglycerol + H+ + tetradecanoate (n-C14:0) | cytoplasm | 3.1.1.5 | Proteus_vulgaris_CSUR_P1867__.RAST.CDS.2882 | -
Lysophospholipase L1 (2-acylglycerophosphoglycerol, n-C14:1) | 1-Acyl-sn-glycero-3-phosphoglycerol (n-C14:1) + H2O => Glycerophosphoglycerol + H+ + tetradecenoate (n-C14:1) | cytoplasm | 3.1.1.5 | Proteus_vulgaris_CSUR_P1867__.RAST.CDS.2882 | -
Lysophospholipase L1 (2-acylglycerophosphoglycerol, n-C16:0) | 1-Acyl-sn-glycero-3-phosphoglycerol (n-C16:0) + H2O => Glycerophosphoglycerol + H+ + Hexadecanoate (n-C16:0) | cytoplasm | 3.1.1.5 | Proteus_vulgaris_CSUR_P1867__.RAST.CDS.2882 | -
Lysophospholipase L1 (2-acylglycerophosphoglycerol, n-C16:1) | 1-Acyl-sn-glycero-3-phosphoglycerol (n-C16:1) + H2O => Glycerophosphoglycerol + H+ + Hexadecenoate (n-C16:1) | cytoplasm | 3.1.1.5 | Proteus_vulgaris_CSUR_P1867__.RAST.CDS.2882 | -
Lysophospholipase L1 (2-acylglycerophosphoglycerol, n-C18:0) | 1-Acyl-sn-glycero-3-phosphoglycerol (n-C18:0) + H2O => Glycerophosphoglycerol + H+ + octadecanoate (n-C18:0) | cytoplasm | 3.1.1.5 | Proteus_vulgaris_CSUR_P1867__.RAST.CDS.2882 | -
Lysophospholipase L1 (2-acylglycerophosphoglycerol, n-C18:1) | 1-Acyl-sn-glycero-3-phosphoglycerol (n-C18:1) + H2O => Glycerophosphoglycerol + H+ + octadecenoate (n-C18:1) | cytoplasm | 3.1.1.5 | Proteus_vulgaris_CSUR_P1867__.RAST.CDS.2882 | -
Lysophospholipase L2 (2-acylglycerophosphotidate, n-C12:0) | 2-dodecanoyl-sn-glycerol 3-phosphate + H2O => laurate + Glycerol 3-phosphate + 2 H+ | cytoplasm | 3.1.1.5 | Proteus_vulgaris_CSUR_P1867__.RAST.CDS.2882 | -
Lysophospholipase L2 (2-acylglycerophosphotidate, n-C14:0) | 2-tetradecanoyl-sn-glycerol 3-phosphate + H2O => Glycerol 3-phosphate + 2 H+ + tetradecanoate (n-C14:0) | cytoplasm | 3.1.1.5 | Proteus_vulgaris_CSUR_P1867__.RAST.CDS.2882 | -
Lysophospholipase L2 (2-acylglycerophosphotidate, n-C14:1) | 2-tetradec-7-enoyl-sn-glycerol 3-phosphate + H2O => Glycerol 3-phosphate + 2 H+ + tetradecenoate (n-C14:1) | cytoplasm | 3.1.1.5 | Proteus_vulgaris_CSUR_P1867__.RAST.CDS.2882 | -
Lysophospholipase L2 (2-acylglycerophosphotidate, n-C16:0) | 2-hexadecanoyl-sn-glycerol 3-phosphate + H2O => Glycerol 3-phosphate + 2 H+ + Hexadecanoate (n-C16:0) | cytoplasm | 3.1.1.5 | Proteus_vulgaris_CSUR_P1867__.RAST.CDS.2882 | -
Lysophospholipase L2 (2-acylglycerophosphotidate, n-C16:1) | 2-hexadec-9-enoyl-sn-glycerol 3-phosphate + H2O => Glycerol 3-phosphate + 2 H+ + Hexadecenoate (n-C16:1) | cytoplasm | 3.1.1.5 | Proteus_vulgaris_CSUR_P1867__.RAST.CDS.2882 | -
Lysophospholipase L2 (2-acylglycerophosphotidate, n-C18:0) | 2-octadecanoyl-sn-glycerol 3-phosphate + H2O => Glycerol 3-phosphate + 2 H+ + octadecanoate (n-C18:0) | cytoplasm | 3.1.1.5 | Proteus_vulgaris_CSUR_P1867__.RAST.CDS.2882 | -
Lysophospholipase L2 (2-acylglycerophosphotidate, n-C18:1) | 2-octadec-11-enoyl-sn-glycerol 3-phosphate + H2O => Glycerol 3-phosphate + 2 H+ + octadecenoate (n-C18:1) | cytoplasm | 3.1.1.5 | Proteus_vulgaris_CSUR_P1867__.RAST.CDS.2882 | -
Lysophospholipase L2 (2-acylglycerophosphoethanolamine, n-C12:0) | 2-Acyl-sn-glycero-3-phosphoethanolamine (n-C12:0) + H2O => laurate + sn-Glycero-3-phosphoethanolamine + H+ | cytoplasm | 3.1.1.5 | Proteus_vulgaris_CSUR_P1867__.RAST.CDS.2882 | -
Lysophospholipase L2 (2-acylglycerophosphoethanolamine, n-C14:0) | 2-Acyl-sn-glycero-3-phosphoethanolamine (n-C14:0) + H2O => sn-Glycero-3-phosphoethanolamine + H+ + tetradecanoate (n-C14:0) | cytoplasm | 3.1.1.5 | Proteus_vulgaris_CSUR_P1867__.RAST.CDS.2882 | -
Lysophospholipase L2 (2-acylglycerophosphoethanolamine, n-C14:1) | 2-Acyl-sn-glycero-3-phosphoethanolamine (n-C14:1) + H2O => sn-Glycero-3-phosphoethanolamine + H+ + tetradecenoate (n-C14:1) | cytoplasm | 3.1.1.5 | Proteus_vulgaris_CSUR_P1867__.RAST.CDS.2882 | -
Lysophospholipase L2 (2-acylglycerophosphoethanolamine, n-C16:0) | 2-Acyl-sn-glycero-3-phosphoethanolamine (n-C16:0) + H2O => sn-Glycero-3-phosphoethanolamine + H+ + Hexadecanoate (n-C16:0) | cytoplasm | 3.1.1.5 | Proteus_vulgaris_CSUR_P1867__.RAST.CDS.2882 | -
Lysophospholipase L2 (2-acylglycerophosphoethanolamine, n-C16:1) | 2-Acyl-sn-glycero-3-phosphoethanolamine (n-C16:1) + H2O => sn-Glycero-3-phosphoethanolamine + H+ + Hexadecenoate (n-C16:1) | cytoplasm | 3.1.1.5 | Proteus_vulgaris_CSUR_P1867__.RAST.CDS.2882 | -
Lysophospholipase L2 (2-acylglycerophosphoethanolamine, n-C18:0) | 2-Acyl-sn-glycero-3-phosphoethanolamine (n-C18:0) + H2O => sn-Glycero-3-phosphoethanolamine + H+ + octadecanoate (n-C18:0) | cytoplasm | 3.1.1.5 | Proteus_vulgaris_CSUR_P1867__.RAST.CDS.2882 | -
Lysophospholipase L2 (2-acylglycerophosphoethanolamine, n-C18:1) | 2-Acyl-sn-glycero-3-phosphoethanolamine (n-C18:1) + H2O => sn-Glycero-3-phosphoethanolamine + H+ + octadecenoate (n-C18:1) | cytoplasm | 3.1.1.5 | Proteus_vulgaris_CSUR_P1867__.RAST.CDS.2882 | -
Lysophospholipase L2 (2-acylglycerophosphoglycerol, n-C12:0) | 2-Acyl-sn-glycero-3-phosphoglycerol (n-C12:0) + H2O => laurate + Glycerophosphoglycerol + H+ | cytoplasm | 3.1.1.5 | Proteus_vulgaris_CSUR_P1867__.RAST.CDS.2882 | -
Lysophospholipase L2 (2-acylglycerophosphoglycerol, n-C14:0) | 2-Acyl-sn-glycero-3-phosphoglycerol (n-C14:0) + H2O => Glycerophosphoglycerol + H+ + tetradecanoate (n-C14:0) | cytoplasm | 3.1.1.5 | Proteus_vulgaris_CSUR_P1867__.RAST.CDS.2882 | -
Lysophospholipase L2 (2-acylglycerophosphoglycerol, n-C14:1) | 2-Acyl-sn-glycero-3-phosphoglycerol (n-C14:1) + H2O => Glycerophosphoglycerol + H+ + tetradecenoate (n-C14:1) | cytoplasm | 3.1.1.5 | Proteus_vulgaris_CSUR_P1867__.RAST.CDS.2882 | -
Lysophospholipase L2 (2-acylglycerophosphoglycerol, n-C16:0) | 2-Acyl-sn-glycero-3-phosphoglycerol (n-C16:0) + H2O => Glycerophosphoglycerol + H+ + Hexadecanoate (n-C16:0) | cytoplasm | 3.1.1.5 | Proteus_vulgaris_CSUR_P1867__.RAST.CDS.2882 | -
Lysophospholipase L2 (2-acylglycerophosphoglycerol, n-C16:1) | 2-Acyl-sn-glycero-3-phosphoglycerol (n-C16:1) + H2O => Glycerophosphoglycerol + H+ + Hexadecenoate (n-C16:1) | cytoplasm | 3.1.1.5 | Proteus_vulgaris_CSUR_P1867__.RAST.CDS.2882 | -
Lysophospholipase L2 (2-acylglycerophosphoglycerol, n-C18:0) | 2-Acyl-sn-glycero-3-phosphoglycerol (n-C18:0) + H2O => Glycerophosphoglycerol + H+ + octadecanoate (n-C18:0) | cytoplasm | 3.1.1.5 | Proteus_vulgaris_CSUR_P1867__.RAST.CDS.2882 | -
Lysophospholipase L2 (2-acylglycerophosphoglycerol, n-C18:1) | 2-Acyl-sn-glycero-3-phosphoglycerol (n-C18:1) + H2O => Glycerophosphoglycerol + H+ + octadecenoate (n-C18:1) | cytoplasm | 3.1.1.5 | Proteus_vulgaris_CSUR_P1867__.RAST.CDS.2882 | -